MapMan bin: Amino acid metabolism > biosynthesis > serine family
Species: Tarenaya hassleriana
Database: MapMan bin assignment (PLAZA 5.0)
Identifier: 4.1.4
Parent bin: Amino acid metabolism > biosynthesis
Child terms with annotated genes: Amino acid metabolism > biosynthesis > serine family > non-photorespiratory serine (8); Amino acid metabolism > biosynthesis > serine family > cysteine (11); Amino acid metabolism > biosynthesis > serine family > glycine (4)

Amino acid metabolism > biosynthesis > serine family > non-photorespiratory serine (8):
- THA.LOC104804388
- THA.LOC104807246
- THA.LOC104807434
- THA.LOC104812106
- THA.LOC104814757
- THA.LOC104819558
- THA.LOC104819724
- THA.LOC104825375

Amino acid metabolism > biosynthesis > serine family > cysteine (11):
- THA.LOC104817749
- THA.LOC104822269
- THA.LOC104821094
- THA.LOC104804118
- THA.LOC104822738
- THA.LOC104807433
- THA.LOC104809766
- THA.LOC104808550
- THA.LOC104802331
- THA.LOC104815701
- THA.LOC104811741

Amino acid metabolism > biosynthesis > serine family > glycine (4):
- THA.LOC104800174
- THA.LOC104804798
- THA.LOC104806802
- THA.LOC104816961
